Photosynthesis > photophosphorylation > chlororespiration > non-heme diiron quinol oxidase (PTOX)
Marchantia polymorpha, MapMan bin assignment (MapMan store resource 538)

Identifier: 1.1.8.2
Parent bin: Photosynthesis > photophosphorylation > chlororespiration

Genes assigned to this bin (2):
- mapoly0003s0157
- mapoly0050s0020
